Organism: Danio rerio

Ligands in cell-cell communication lists:
- mif: listed by CellChatDB; MIF signalling; secreted signaling; PMID 29637711, 26175090

Receptor: cd74a+cd44a